MapMan bin: Protein homeostasis > proteolysis > serine-type peptidase activities > chloroplast Clp-type protease complex > adaptor component ClpS
Species: Lotus japonicus
Database: MapMan bin assignment (MapMan store resource 543)
Identifier: 19.4.2.9.6
Parent bin: Protein homeostasis > proteolysis > serine-type peptidase activities > chloroplast Clp-type protease complex

Genes assigned to this bin (1):
- lotjagi2g1v0211800
